Pathway: Base excision repair - Corynebacterium uberis
KEGG pathway cuw03410
Organism: Corynebacterium uberis (Prokaryotes > Bacteria > Actinomycetota > Corynebacterium)
Projected from a reference pathway through KEGG orthologs, so not all of it need apply to this organism.
Only part of this genome's gene assignments is listed here.
Class: Genetic Information Processing > Replication and repair

Base excision repair (BER) is the predominant DNA damage repair pathway for the processing of small base lesions, derived from oxidation and alkylation damages. BER is normally defined as DNA repair initiated by lesion-specific DNA glycosylases and completed by either of the two sub-pathways: short-patch BER where only one nucleotide is replaced and long-patch BER where 2-13 nucleotides are replaced. Each sub-pathway of BER relies on the formation of protein complexes that assemble at the site of the DNA lesion and facilitate repair in a coordinated fashion. This process of complex formation appears to provide an increase in specificity and efficiency to the BER pathway, thereby facilitating the maintenance of genome integrity by preventing the accumulation of highly toxic repair intermediates.

Genes
* LH390_02540: endonuclease/exonuclease/phosphatase family protein [K01142; EC 3.1.11.2]
* xth (LH390_10265): exodeoxyribonuclease III [K01142; EC 3.1.11.2]
* LH390_03385: DNA-3-methyladenine glycosylase I [K01246; EC 3.2.2.20]
* ligA (LH390_04880): NAD-dependent DNA ligase LigA [K01972; EC 6.5.1.2]
* LH390_09910: A/G-specific adenine glycosylase [K03575; EC 3.2.2.31]
* LH390_05195: uracil-DNA glycosylase [K03648; EC 3.2.2.27]
* LH390_00345: DNA-3-methyladenine glycosylase [K03652; EC 3.2.2.21]
* LH390_03230: Fpg/Nei family DNA glycosylase [K05522; EC 3.2.2.-, 4.2.99.18]
* LH390_11230: Fpg/Nei family DNA glycosylase [K10563; EC 3.2.2.23, 4.2.99.18]
* nth (LH390_00945): endonuclease III [K10773; EC 3.2.2.-, 4.2.99.18]
